Organism: Neorhizobium lilium. Proteins placed by automatic annotation (unreviewed entries).

Sub-pathway: L-histidine from 5-phospho-alpha-D-ribose 1-diphosphate
Step 1 of 9: ATP phosphoribosyltransferase (EC 2.4.2.17). Genes: hisG (EPK99_15825, A0A3S3RSS2)
  1-(5-phospho-beta-D-ribosyl)-ATP + diphosphate = 5-phospho-alpha-D-ribose 1-diphosphate + ATP [RHEA:18473]
Step 2 of 9: phosphoribosyl-ATP diphosphatase (EC 3.6.1.31). Genes: hisE (EPK99_24410, A0A3S3VEA2)
  1-(5-phospho-beta-D-ribosyl)-ATP + H2O = 1-(5-phospho-beta-D-ribosyl)-5'-AMP + diphosphate + H(+) [RHEA:22828]
Step 3 of 9: phosphoribosyl-AMP cyclohydrolase (EC 3.5.4.19); phosphoribosyl-ATP diphosphatase (EC 3.6.1.31). Genes: hisI (EPK99_17020, A0A3S3RGQ9)
  1-(5-phospho-beta-D-ribosyl)-5'-AMP + H2O = 1-(5-phospho-beta-D-ribosyl)-5-[(5-phospho-beta-D-ribosylamino)methylideneamino]imidazole-4-carboxamide [RHEA:20049]
  1-(5-phospho-beta-D-ribosyl)-ATP + H2O = 1-(5-phospho-beta-D-ribosyl)-5'-AMP + diphosphate + H(+) [RHEA:22828]
Step 4 of 9: 1-(5-phosphoribosyl)-5-[(5-phosphoribosylamino)methylideneamino]imidazole-4-carboxamide isomerase (EC 5.3.1.16). Genes: hisA (EPK99_24420, A0A444LAK4)
  1-(5-phospho-beta-D-ribosyl)-5-[(5-phospho-beta-D-ribosylamino)methylideneamino]imidazole-4-carboxamide = 5-[(5-phospho-1-deoxy-D-ribulos-1-ylimino)methylamino]-1-(5-phospho-beta-D-ribosyl)imidazole-4-carboxamide [RHEA:15469]
Step 5 of 9: imidazole glycerol-phosphate synthase (EC 4.3.2.10). Genes: hisF (EPK99_24415, A0A444LAS2)
  5-[(5-phospho-1-deoxy-D-ribulos-1-ylimino)methylamino]-1-(5-phospho-beta-D-ribosyl)imidazole-4-carboxamide + L-glutamine = D-erythro-1-(imidazol-4-yl)glycerol 3-phosphate + 5-amino-1-(5-phospho-beta-D-ribosyl)imidazole-4-carboxamide + L-glutamate + H(+) [RHEA:24793]
Step 5 of 9: imidazole glycerol-phosphate synthase (EC 4.3.2.10); glutaminase (EC 3.5.1.2). Genes: hisH (EPK99_24425, A0A3S3STS9)
  5-[(5-phospho-1-deoxy-D-ribulos-1-ylimino)methylamino]-1-(5-phospho-beta-D-ribosyl)imidazole-4-carboxamide + L-glutamine = D-erythro-1-(imidazol-4-yl)glycerol 3-phosphate + 5-amino-1-(5-phospho-beta-D-ribosyl)imidazole-4-carboxamide + L-glutamate + H(+) [RHEA:24793]
  L-glutamine + H2O = L-glutamate + NH4(+) [RHEA:15889]
Step 6 of 9: imidazoleglycerol-phosphate dehydratase (EC 4.2.1.19). Genes: hisB (EPK99_24435, A0A3S3S1V0)
  D-erythro-1-(imidazol-4-yl)glycerol 3-phosphate = 3-(imidazol-4-yl)-2-oxopropyl phosphate + H2O [RHEA:11040]
Step 7 of 9: histidinol-phosphate transaminase (EC 2.6.1.9). Genes: hisC (EPK99_24765, A0A444L9Z3)
  L-histidinol phosphate + 2-oxoglutarate = 3-(imidazol-4-yl)-2-oxopropyl phosphate + L-glutamate [RHEA:23744]
Step 8 of 9: histidinol-phosphatase (EC 3.1.3.15). Genes: hisN (EPK99_10975, A0A3S3S7Z0)
  L-histidinol phosphate + H2O = L-histidinol + phosphate [RHEA:14465]
Step 9 of 9: histidinol dehydrogenase (EC 1.1.1.23). Genes: hisD (EPK99_14880, A0A444LFQ1)
  L-histidinol + 2 NAD(+) + H2O = L-histidine + 2 NADH + 3 H(+) [RHEA:20641]

Not placed at a step:
Other members. Genes: hisZ (EPK99_15820, A0A3S4UMP0)

Pathway: L-histidine biosynthesis (amino-acid biosynthesis) in Neorhizobium lilium.
